Organism: Trifolium pratense
Source: PlantRegMap
Method: promoter scan with the factor's binding motif, no further support

Genes with the motif in their promoter (398):
Tp57577_TGAC_v2_gene16198, Tp57577_TGAC_v2_gene7353, Tp57577_TGAC_v2_gene27912, Tp57577_TGAC_v2_gene4978, Tp57577_TGAC_v2_gene35348, Tp57577_TGAC_v2_gene5576, Tp57577_TGAC_v2_gene17483, Tp57577_TGAC_v2_gene19242, Tp57577_TGAC_v2_gene38928, Tp57577_TGAC_v2_gene34623, Tp57577_TGAC_v2_gene8351, Tp57577_TGAC_v2_gene28717, Tp57577_TGAC_v2_gene18288, Tp57577_TGAC_v2_gene40330, Tp57577_TGAC_v2_gene5111, Tp57577_TGAC_v2_gene12840, Tp57577_TGAC_v2_gene4439, Tp57577_TGAC_v2_gene1037, Tp57577_TGAC_v2_gene20593, Tp57577_TGAC_v2_gene6735, Tp57577_TGAC_v2_gene38037, Tp57577_TGAC_v2_gene10698, Tp57577_TGAC_v2_gene13358, Tp57577_TGAC_v2_gene1549, Tp57577_TGAC_v2_gene8714,
Tp57577_TGAC_v2_gene16444, Tp57577_TGAC_v2_gene38055, Tp57577_TGAC_v2_gene25827, Tp57577_TGAC_v2_gene33404, Tp57577_TGAC_v2_gene15180, Tp57577_TGAC_v2_gene12376, Tp57577_TGAC_v2_gene24677, Tp57577_TGAC_v2_gene16105, Tp57577_TGAC_v2_gene14563, Tp57577_TGAC_v2_gene4952, Tp57577_TGAC_v2_gene24448, Tp57577_TGAC_v2_gene3277, Tp57577_TGAC_v2_gene26337, Tp57577_TGAC_v2_gene37636, Tp57577_TGAC_v2_gene32895, Tp57577_TGAC_v2_gene5021, Tp57577_TGAC_v2_gene3553, Tp57577_TGAC_v2_gene28542, Tp57577_TGAC_v2_gene31385, Tp57577_TGAC_v2_gene33849, Tp57577_TGAC_v2_gene1341, Tp57577_TGAC_v2_gene34992, Tp57577_TGAC_v2_gene26257, Tp57577_TGAC_v2_gene15853, Tp57577_TGAC_v2_gene34435,
Tp57577_TGAC_v2_gene22207, Tp57577_TGAC_v2_gene27319, Tp57577_TGAC_v2_gene14496, Tp57577_TGAC_v2_gene22192, Tp57577_TGAC_v2_gene8568, Tp57577_TGAC_v2_gene39390, Tp57577_TGAC_v2_gene35502, Tp57577_TGAC_v2_gene10743, Tp57577_TGAC_v2_gene12144, Tp57577_TGAC_v2_gene5867, Tp57577_TGAC_v2_gene36672, Tp57577_TGAC_v2_gene22337, Tp57577_TGAC_v2_gene12852, Tp57577_TGAC_v2_gene34142, Tp57577_TGAC_v2_gene28866, Tp57577_TGAC_v2_gene36123, Tp57577_TGAC_v2_gene30216, Tp57577_TGAC_v2_gene9577, Tp57577_TGAC_v2_gene23258, Tp57577_TGAC_v2_gene11939, Tp57577_TGAC_v2_gene28554, Tp57577_TGAC_v2_gene23984, Tp57577_TGAC_v2_gene31412, Tp57577_TGAC_v2_gene23971, Tp57577_TGAC_v2_gene2934,
Tp57577_TGAC_v2_gene25252, Tp57577_TGAC_v2_gene26245, Tp57577_TGAC_v2_gene25364, Tp57577_TGAC_v2_gene33249, Tp57577_TGAC_v2_gene33078, Tp57577_TGAC_v2_gene24942, Tp57577_TGAC_v2_gene36950, Tp57577_TGAC_v2_gene21922, Tp57577_TGAC_v2_gene33912, Tp57577_TGAC_v2_gene31781, Tp57577_TGAC_v2_gene188, Tp57577_TGAC_v2_gene12779, Tp57577_TGAC_v2_gene20036, Tp57577_TGAC_v2_gene17750, Tp57577_TGAC_v2_gene25628, Tp57577_TGAC_v2_gene6072, Tp57577_TGAC_v2_gene4139, Tp57577_TGAC_v2_gene20219, Tp57577_TGAC_v2_gene36684, Tp57577_TGAC_v2_gene13916, Tp57577_TGAC_v2_gene13163, Tp57577_TGAC_v2_gene31836, Tp57577_TGAC_v2_gene21260, Tp57577_TGAC_v2_gene2131, Tp57577_TGAC_v2_gene852,
Tp57577_TGAC_v2_gene3701, Tp57577_TGAC_v2_gene30896, Tp57577_TGAC_v2_gene27492, Tp57577_TGAC_v2_gene7369, Tp57577_TGAC_v2_gene11321, Tp57577_TGAC_v2_gene25783, Tp57577_TGAC_v2_gene31373, Tp57577_TGAC_v2_gene5152, Tp57577_TGAC_v2_gene18695, Tp57577_TGAC_v2_gene36953, Tp57577_TGAC_v2_gene34018, Tp57577_TGAC_v2_gene27359, Tp57577_TGAC_v2_gene2057, Tp57577_TGAC_v2_gene3799, Tp57577_TGAC_v2_gene21077, Tp57577_TGAC_v2_gene20240, Tp57577_TGAC_v2_gene11943, Tp57577_TGAC_v2_gene6366, Tp57577_TGAC_v2_gene37998, Tp57577_TGAC_v2_gene3813, Tp57577_TGAC_v2_gene22759, Tp57577_TGAC_v2_gene33399, Tp57577_TGAC_v2_gene23961, Tp57577_TGAC_v2_gene23260, Tp57577_TGAC_v2_gene20497,
Tp57577_TGAC_v2_gene6479, Tp57577_TGAC_v2_gene9452, Tp57577_TGAC_v2_gene29345, Tp57577_TGAC_v2_gene29489, Tp57577_TGAC_v2_gene26472, Tp57577_TGAC_v2_gene7814, Tp57577_TGAC_v2_gene18582, Tp57577_TGAC_v2_gene9099, Tp57577_TGAC_v2_gene10885, Tp57577_TGAC_v2_gene19760, Tp57577_TGAC_v2_gene24240, Tp57577_TGAC_v2_gene40191, Tp57577_TGAC_v2_gene8871, Tp57577_TGAC_v2_gene36168, Tp57577_TGAC_v2_gene14329, Tp57577_TGAC_v2_gene9621, Tp57577_TGAC_v2_gene22656, Tp57577_TGAC_v2_gene24462, Tp57577_TGAC_v2_gene29528, Tp57577_TGAC_v2_gene37568, Tp57577_TGAC_v2_gene27932, Tp57577_TGAC_v2_gene2175, Tp57577_TGAC_v2_gene17642, Tp57577_TGAC_v2_gene26533, Tp57577_TGAC_v2_gene27101,
Tp57577_TGAC_v2_gene20010, Tp57577_TGAC_v2_gene25468, Tp57577_TGAC_v2_gene9054, Tp57577_TGAC_v2_gene21038, Tp57577_TGAC_v2_gene33724, Tp57577_TGAC_v2_gene14981, Tp57577_TGAC_v2_gene16360, Tp57577_TGAC_v2_gene38150, Tp57577_TGAC_v2_gene33623, Tp57577_TGAC_v2_gene1939, Tp57577_TGAC_v2_gene22010, Tp57577_TGAC_v2_gene3319, Tp57577_TGAC_v2_gene34171, Tp57577_TGAC_v2_gene25503, Tp57577_TGAC_v2_gene5958, Tp57577_TGAC_v2_gene17102, Tp57577_TGAC_v2_gene10334, Tp57577_TGAC_v2_gene39845, Tp57577_TGAC_v2_gene8354, Tp57577_TGAC_v2_gene31955, Tp57577_TGAC_v2_gene20150, Tp57577_TGAC_v2_gene5137, Tp57577_TGAC_v2_gene8229, Tp57577_TGAC_v2_gene37208, Tp57577_TGAC_v2_gene25806,
Tp57577_TGAC_v2_gene39744, Tp57577_TGAC_v2_gene16499, Tp57577_TGAC_v2_gene38880, Tp57577_TGAC_v2_gene24088, Tp57577_TGAC_v2_gene38964, Tp57577_TGAC_v2_gene25840, Tp57577_TGAC_v2_gene29154, Tp57577_TGAC_v2_gene16622, Tp57577_TGAC_v2_gene26403, Tp57577_TGAC_v2_gene6819, Tp57577_TGAC_v2_gene27963, Tp57577_TGAC_v2_gene24332, Tp57577_TGAC_v2_gene6183, Tp57577_TGAC_v2_gene2241, Tp57577_TGAC_v2_gene36577, Tp57577_TGAC_v2_gene13022, Tp57577_TGAC_v2_gene40852, Tp57577_TGAC_v2_gene15478, Tp57577_TGAC_v2_gene7578, Tp57577_TGAC_v2_gene19749, Tp57577_TGAC_v2_gene34727, Tp57577_TGAC_v2_gene38745, Tp57577_TGAC_v2_gene27169, Tp57577_TGAC_v2_gene23956, Tp57577_TGAC_v2_gene21132,
Tp57577_TGAC_v2_gene25925, Tp57577_TGAC_v2_gene12296, Tp57577_TGAC_v2_gene34201, Tp57577_TGAC_v2_gene24112, Tp57577_TGAC_v2_gene38524, Tp57577_TGAC_v2_gene1760, Tp57577_TGAC_v2_gene23794, Tp57577_TGAC_v2_gene16401, Tp57577_TGAC_v2_gene17186, Tp57577_TGAC_v2_gene39156, Tp57577_TGAC_v2_gene5733, Tp57577_TGAC_v2_gene36962, Tp57577_TGAC_v2_gene3631, Tp57577_TGAC_v2_gene12781, Tp57577_TGAC_v2_gene32237, Tp57577_TGAC_v2_gene5619, Tp57577_TGAC_v2_gene6831, Tp57577_TGAC_v2_gene7853, Tp57577_TGAC_v2_gene11817, Tp57577_TGAC_v2_gene36915, Tp57577_TGAC_v2_gene16910, Tp57577_TGAC_v2_gene8956, Tp57577_TGAC_v2_gene23476, Tp57577_TGAC_v2_gene31815, Tp57577_TGAC_v2_gene1647,
Tp57577_TGAC_v2_gene34177, Tp57577_TGAC_v2_gene39589, Tp57577_TGAC_v2_gene5107, Tp57577_TGAC_v2_gene13637, Tp57577_TGAC_v2_gene26278, Tp57577_TGAC_v2_gene8424, Tp57577_TGAC_v2_gene25717, Tp57577_TGAC_v2_gene2166, Tp57577_TGAC_v2_gene31880, Tp57577_TGAC_v2_gene39087, Tp57577_TGAC_v2_gene18436, Tp57577_TGAC_v2_gene9139, Tp57577_TGAC_v2_gene30146, Tp57577_TGAC_v2_gene20339, Tp57577_TGAC_v2_gene9123, Tp57577_TGAC_v2_gene3602, Tp57577_TGAC_v2_gene33580, Tp57577_TGAC_v2_gene18585, Tp57577_TGAC_v2_gene8310, Tp57577_TGAC_v2_gene31908, Tp57577_TGAC_v2_gene29885, Tp57577_TGAC_v2_gene22687, Tp57577_TGAC_v2_gene32080, Tp57577_TGAC_v2_gene12788, Tp57577_TGAC_v2_gene12160,
Tp57577_TGAC_v2_gene22368, Tp57577_TGAC_v2_gene6280, Tp57577_TGAC_v2_gene26007, Tp57577_TGAC_v2_gene32957, Tp57577_TGAC_v2_gene27399, Tp57577_TGAC_v2_gene35773, Tp57577_TGAC_v2_gene3078, Tp57577_TGAC_v2_gene36695, Tp57577_TGAC_v2_gene18302, Tp57577_TGAC_v2_gene21097, Tp57577_TGAC_v2_gene11572, Tp57577_TGAC_v2_gene15229, Tp57577_TGAC_v2_gene32082, Tp57577_TGAC_v2_gene19641, Tp57577_TGAC_v2_gene8811, Tp57577_TGAC_v2_gene23306, Tp57577_TGAC_v2_gene6210, Tp57577_TGAC_v2_gene37753, Tp57577_TGAC_v2_gene5241, Tp57577_TGAC_v2_gene16729, Tp57577_TGAC_v2_gene5314, Tp57577_TGAC_v2_gene9511, Tp57577_TGAC_v2_gene35129, Tp57577_TGAC_v2_gene9924, Tp57577_TGAC_v2_gene20693,
Tp57577_TGAC_v2_gene36032, Tp57577_TGAC_v2_gene24171, Tp57577_TGAC_v2_gene40344, Tp57577_TGAC_v2_gene35974, Tp57577_TGAC_v2_gene30421, Tp57577_TGAC_v2_gene31804, Tp57577_TGAC_v2_gene23891, Tp57577_TGAC_v2_gene2326, Tp57577_TGAC_v2_gene6187, Tp57577_TGAC_v2_gene19136, Tp57577_TGAC_v2_gene643, Tp57577_TGAC_v2_gene37133, Tp57577_TGAC_v2_gene36608, Tp57577_TGAC_v2_gene25407, Tp57577_TGAC_v2_gene15470, Tp57577_TGAC_v2_gene2501, Tp57577_TGAC_v2_gene36402, Tp57577_TGAC_v2_gene17820, Tp57577_TGAC_v2_gene26925, Tp57577_TGAC_v2_gene37263, Tp57577_TGAC_v2_gene14995, Tp57577_TGAC_v2_gene12221, Tp57577_TGAC_v2_gene7661, Tp57577_TGAC_v2_gene5138, Tp57577_TGAC_v2_gene39263,
Tp57577_TGAC_v2_gene11471, Tp57577_TGAC_v2_gene30560, Tp57577_TGAC_v2_gene13686, Tp57577_TGAC_v2_gene31004, Tp57577_TGAC_v2_gene5994, Tp57577_TGAC_v2_gene40082, Tp57577_TGAC_v2_gene4858, Tp57577_TGAC_v2_gene13722, Tp57577_TGAC_v2_gene3896, Tp57577_TGAC_v2_gene8234, Tp57577_TGAC_v2_gene32486, Tp57577_TGAC_v2_gene22945, Tp57577_TGAC_v2_gene27033, Tp57577_TGAC_v2_gene28461, Tp57577_TGAC_v2_gene102, Tp57577_TGAC_v2_gene3091, Tp57577_TGAC_v2_gene37509, Tp57577_TGAC_v2_gene35540, Tp57577_TGAC_v2_gene27501, Tp57577_TGAC_v2_gene32270, Tp57577_TGAC_v2_gene9277, Tp57577_TGAC_v2_gene9443, Tp57577_TGAC_v2_gene21618, Tp57577_TGAC_v2_gene25176, Tp57577_TGAC_v2_gene20115,
Tp57577_TGAC_v2_gene22749, Tp57577_TGAC_v2_gene38976, Tp57577_TGAC_v2_gene29455, Tp57577_TGAC_v2_gene35544, Tp57577_TGAC_v2_gene34993, Tp57577_TGAC_v2_gene8328, Tp57577_TGAC_v2_gene9657, Tp57577_TGAC_v2_gene36727, Tp57577_TGAC_v2_gene20758, Tp57577_TGAC_v2_gene18246, Tp57577_TGAC_v2_gene12835, Tp57577_TGAC_v2_gene16237, Tp57577_TGAC_v2_gene19926, Tp57577_TGAC_v2_gene28035, Tp57577_TGAC_v2_gene3538, Tp57577_TGAC_v2_gene6325, Tp57577_TGAC_v2_gene36946, Tp57577_TGAC_v2_gene3425, Tp57577_TGAC_v2_gene30034, Tp57577_TGAC_v2_gene7893, Tp57577_TGAC_v2_gene5629, Tp57577_TGAC_v2_gene8874, Tp57577_TGAC_v2_gene13711, Tp57577_TGAC_v2_gene6552, Tp57577_TGAC_v2_gene38803,
Tp57577_TGAC_v2_gene7138, Tp57577_TGAC_v2_gene11803, Tp57577_TGAC_v2_gene18395, Tp57577_TGAC_v2_gene39986, Tp57577_TGAC_v2_gene27679, Tp57577_TGAC_v2_gene11454, Tp57577_TGAC_v2_gene34218, Tp57577_TGAC_v2_gene27542, Tp57577_TGAC_v2_gene25396, Tp57577_TGAC_v2_gene12014, Tp57577_TGAC_v2_gene15187, Tp57577_TGAC_v2_gene9720, Tp57577_TGAC_v2_gene13066, Tp57577_TGAC_v2_gene17191, Tp57577_TGAC_v2_gene13309, Tp57577_TGAC_v2_gene9586, Tp57577_TGAC_v2_gene5461, Tp57577_TGAC_v2_gene36544, Tp57577_TGAC_v2_gene31148, Tp57577_TGAC_v2_gene27935, Tp57577_TGAC_v2_gene18225, Tp57577_TGAC_v2_gene19288, Tp57577_TGAC_v2_gene20671, Tp57577_TGAC_v2_gene1453, Tp57577_TGAC_v2_gene5253,
Tp57577_TGAC_v2_gene2010, Tp57577_TGAC_v2_gene36942, Tp57577_TGAC_v2_gene25413, Tp57577_TGAC_v2_gene6099, Tp57577_TGAC_v2_gene3373, Tp57577_TGAC_v2_gene3601, Tp57577_TGAC_v2_gene15473, Tp57577_TGAC_v2_gene18801, Tp57577_TGAC_v2_gene2497, Tp57577_TGAC_v2_gene9450, Tp57577_TGAC_v2_gene22424, Tp57577_TGAC_v2_gene26666, Tp57577_TGAC_v2_gene22509, Tp57577_TGAC_v2_gene20746, Tp57577_TGAC_v2_gene5006, Tp57577_TGAC_v2_gene21378, Tp57577_TGAC_v2_gene5567, Tp57577_TGAC_v2_gene37979, Tp57577_TGAC_v2_gene4334, Tp57577_TGAC_v2_gene24907, Tp57577_TGAC_v2_gene5354, Tp57577_TGAC_v2_gene33282, Tp57577_TGAC_v2_gene24747

Regulon: Tp57577_TGAC_v2_gene33276 targets
